Tetrahydrofolate biosynthesis in Halorubrum aquaticum

Class: Cofactor biosynthesis. Proteins placed by automatic annotation (unreviewed entries).

Sub-pathway: 2-amino-4-hydroxy-6-hydroxymethyl-7,8-dihydropteridine diphosphate from 7,8-dihydroneopterin triphosphate
Step 3 of 4: dihydroneopterin aldolase (EC 4.1.2.25). Genes: mptD (SAMN04488066_11816, A0A1I3C2L5)
  7,8-dihydroneopterin = 6-hydroxymethyl-7,8-dihydropterin + glycolaldehyde [RHEA:10540]
Step 4 of 4: 2-amino-4-hydroxy-6-hydroxymethyldihydropteridine diphosphokinase (EC 2.7.6.3). Genes: mptE (SAMN04488066_11110, A0A1I3BAP5)
  6-hydroxymethyl-7,8-dihydropterin + ATP = (7,8-dihydropterin-6-yl)methyl diphosphate + AMP + H(+) [RHEA:11412]
